A KEGG organism pathway
Organism: Castellaniella defragrans (Prokaryotes > Bacteria > Betaproteobacteria > Castellaniella)
The steps and any description are KEGG's general ones. This genome's genes are matched to them by orthology.

## Reaction sequence 1 (genes listed for only part of it)
(1) L-Aspartate => 4-Phospho-L-aspartate. ATP + L-Aspartate <=> ADP + 4-Phospho-L-aspartate (R00480, EC 2.7.2.4). Catalysed by aspartate kinase: BN940_04891.
(2) 4-Phospho-L-aspartate => L-Aspartate 4-semialdehyde. L-Aspartate 4-semialdehyde + Orthophosphate + NADP+ <=> 4-Phospho-L-aspartate + NADPH + H+ (R02291, EC 1.2.1.11). Catalysed by aspartate-semialdehyde dehydrogenase: BN940_09706.
(3) L-Aspartate 4-semialdehyde => (2S,4S)-4-Hydroxy-2,3,4,5-tetrahydrodipicolinate. L-Aspartate 4-semialdehyde + Pyruvate <=> (2S,4S)-4-Hydroxy-2,3,4,5-tetrahydrodipicolinate + H2O (R10147, EC 4.3.3.7). Catalysed by 4-hydroxy-tetrahydrodipicolinate synthase: BN940_04666, BN940_07961, BN940_17226.
(4) (2S,4S)-4-Hydroxy-2,3,4,5-tetrahydrodipicolinate => 2,3,4,5-Tetrahydrodipicolinate. 2,3,4,5-Tetrahydrodipicolinate + NAD+ + H2O <=> (2S,4S)-4-Hydroxy-2,3,4,5-tetrahydrodipicolinate + NADH + H+ (R04198, EC 1.17.1.8). Catalysed by 4-hydroxy-tetrahydrodipicolinate reductase: BN940_06596. Alternatively: 2,3,4,5-Tetrahydrodipicolinate + NADP+ + H2O <=> (2S,4S)-4-Hydroxy-2,3,4,5-tetrahydrodipicolinate + NADPH + H+ (R04199, EC 1.17.1.8). Catalysed by 4-hydroxy-tetrahydrodipicolinate reductase: BN940_06596.
(5) 2,3,4,5-Tetrahydrodipicolinate => N-Succinyl-2-L-amino-6-oxoheptanedioate. Succinyl-CoA + 2,3,4,5-Tetrahydrodipicolinate + H2O <=> CoA + N-Succinyl-2-L-amino-6-oxoheptanedioate (R04365, EC 2.3.1.117). Catalysed by 2,3,4,5-tetrahydropyridine-2,6-dicarboxylate N-succinyltransferase: BN940_11271.
(6) N-Succinyl-2-L-amino-6-oxoheptanedioate <=> N-Succinyl-LL-2,6-diaminoheptanedioate. N-Succinyl-LL-2,6-diaminoheptanedioate + 2-Oxoglutarate <=> N-Succinyl-2-L-amino-6-oxoheptanedioate + L-Glutamate (R04475, EC 2.6.1.17). Catalysed by acetylornithine/N-succinyldiaminopimelate aminotransferase: BN940_01046.
(7) N-Succinyl-LL-2,6-diaminoheptanedioate => LL-2,6-Diaminoheptanedioate. N-Succinyl-LL-2,6-diaminoheptanedioate + H2O <=> Succinate + LL-2,6-Diaminoheptanedioate (R02734, EC 3.5.1.18). Catalysed by succinyl-diaminopimelate desuccinylase: BN940_08231, BN940_11276.
(8) LL-2,6-Diaminoheptanedioate <=> meso-2,6-Diaminoheptanedioate (R02735, EC 5.1.1.7). Catalysed by diaminopimelate epimerase: BN940_02286.
(9) meso-2,6-Diaminoheptanedioate => L-Lysine. Reaction R00451. No gene is listed for this step.

## Further reactions
2-Oxoadipate <=> L-2-Aminoadipate. L-2-Aminoadipate + 2-Oxoglutarate <=> 2-Oxoadipate + L-Glutamate (R01939, EC 2.6.1.39). Catalysed by 2-aminoadipate transaminase: BN940_01961.
L-2-Amino-6-oxoheptanedioate <=> meso-2,6-Diaminoheptanedioate. meso-2,6-Diaminoheptanedioate + NADP+ + H2O <=> L-2-Amino-6-oxoheptanedioate + Ammonia + NADPH + H+ (R02755, EC 1.4.1.16). Catalysed by diaminopimelate dehydrogenase: BN940_07121.
meso-2,6-Diaminoheptanedioate => UDP-N-acetylmuramoyl-L-alanyl-gamma-D-glutamyl-meso-2,6-diaminopimelate. ATP + UDP-N-acetylmuramoyl-L-alanyl-D-glutamate + meso-2,6-Diaminoheptanedioate <=> ADP + Orthophosphate + UDP-N-acetylmuramoyl-L-alanyl-gamma-D-glutamyl-meso-2,6-diaminopimelate (R02788, EC 6.3.2.13). Catalysed by MurE/MurF fusion protein: BN940_16731.
UDP-N-acetylmuramoyl-L-alanyl-gamma-D-glutamyl-meso-2,6-diaminopimelate => UDP-N-acetylmuramoyl-L-alanyl-D-glutamyl-6-carboxy-L-lysyl-D-alanyl-D-alanine. ATP + UDP-N-acetylmuramoyl-L-alanyl-gamma-D-glutamyl-meso-2,6-diaminopimelate + D-Alanyl-D-alanine <=> ADP + Orthophosphate + UDP-N-acetylmuramoyl-L-alanyl-D-glutamyl-6-carboxy-L-lysyl-D-alanyl-D-alanine (R04617, EC 6.3.2.10). Catalysed by MurE/MurF fusion protein: BN940_16731.
L-Homoserine <=> L-Aspartate 4-semialdehyde. L-Homoserine + NAD+ <=> L-Aspartate 4-semialdehyde + NADH + H+ (R01773, EC 1.1.1.3). Catalysed by homoserine dehydrogenase: BN940_12481.
L-Homoserine <=> L-Aspartate 4-semialdehyde. L-Homoserine + NADP+ <=> L-Aspartate 4-semialdehyde + NADPH + H+ (R01775, EC 1.1.1.3). Catalysed by homoserine dehydrogenase: BN940_12481.

The pathway described above: Lysine biosynthesis - Castellaniella defragrans
KEGG pathway cdn00300
Class: Metabolism > Amino acid metabolism
